A KEGG organism pathway
Organism: Hippocampus comes (tiger tail seahorse) (Eukaryotes > Animals > Fishes > other Teleostei)
Projected from a reference pathway through KEGG orthologs, so not all of it need apply to this organism.

Genes:
- cdk7 (109514144): cyclin-dependent kinase 7 [K02202; EC 2.7.11.22, 2.7.11.23]
- 109518611: TATA-box-binding protein-like [K03120]
- tbpl2 (109520867): TATA box-binding protein-like protein 2 isoform X1 [K03120]
- tbpl1 (109524923): TATA box-binding protein-like protein 1 isoform X1 [K03120]
- tbp (109531554): TATA-box-binding protein [K03120]
- gtf2a1 (109508165): transcription initiation factor IIA subunit 1 [K03122]
- gtf2a1l (109516167): TFIIA-alpha and beta-like factor isoform X1 [K03122]
- gtf2a2 (109529806): transcription initiation factor IIA subunit 2 [K03123]
- gtf2b (109520506): transcription initiation factor IIB isoform X1 [K03124]
- taf1 (109512496): transcription initiation factor TFIID subunit 1-like isoform X1 [K03125; EC 2.3.1.48, 2.7.11.1]
- taf12 (109522773): transcription initiation factor TFIID subunit 12 [K03126]
- taf13 (109513810): transcription initiation factor TFIID subunit 13 [K03127]
- taf2 (109521927): transcription initiation factor TFIID subunit 2 isoform X1 [K03128]
- taf4 (109509866): transcription initiation factor TFIID subunit 4 isoform X1 [K03129]
- 109513977: transcription initiation factor TFIID subunit 4-like isoform X1 [K03129]
- 109518249: transcription initiation factor TFIID subunit 4-like [K03129]
- 109524483: transcription initiation factor TFIID subunit 4B-like [K03129]
- taf5l (109512621): TAF5-like RNA polymerase II p300/CBP-associated factor-associated factor 65 kDa subunit 5L [K03130]
- taf5 (109527276): transcription initiation factor TFIID subunit 5 [K03130]
- taf6l (109508534): TAF6-like RNA polymerase II p300/CBP-associated factor-associated factor 65 kDa subunit 6L [K03131]
- taf6 (109512426): transcription initiation factor TFIID subunit 6 isoform X1 [K03131]
- taf7 (109511949): transcription initiation factor TFIID subunit 7-like [K03132]
- taf10 (109514735): transcription initiation factor TFIID subunit 10 [K03134]
- taf11 (109528397): transcription initiation factor TFIID subunit 11 [K03135]
- gtf2e1 (109523325): general transcription factor IIE subunit 1 [K03136]
- gtf2e2 (109511355): transcription initiation factor IIE subunit beta [K03137]
- gtf2f1 (109527031): general transcription factor IIF subunit 1 isoform X1 [K03138]
- 109523329: general transcription factor IIF subunit 2-like [K03139; EC 5.6.2.-]
- gtf2f2a (109524608): general transcription factor IIF subunit 2 isoform X1 [K03139; EC 5.6.2.-]
- gtf2h1 (109507513): general transcription factor IIH subunit 1 [K03141]
- gtf2h2 (109506821): general transcription factor IIH subunit 2-like [K03142]
- gtf2h3 (109514188): general transcription factor IIH subunit 3 [K03143]
- gtf2h4 (109528051): general transcription factor IIH subunit 4 [K03144]
- ccnh (109520681): cyclin-H [K06634]
- mnat1 (109515987): CDK-activating kinase assembly factor MAT1 [K10842]
- ercc3 (109530149): TFIIH basal transcription factor complex helicase XPB subunit [K10843; EC 5.6.2.4]
- ercc2 (109529405): TFIIH basal transcription factor complex helicase XPD subunit isoform X1 [K10844; EC 5.6.2.3]
- gtf2h5 (109530988): general transcription factor IIH subunit 5 isoform X1 [K10845]
- taf9 (109517330): transcription initiation factor TFIID subunit 9-like [K14535]
- taf8 (109513033): transcription initiation factor TFIID subunit 8 [K14649]
- taf3 (109522931): transcription initiation factor TFIID subunit 3 [K14650]

The pathway described above: Basal transcription factors - Hippocampus comes (tiger tail seahorse)
KEGG pathway hcq03022
Class: Genetic Information Processing > Transcription
